A KEGG organism pathway
Organism: Tepidanaerobacter acetatoxydans Re1 (Prokaryotes > Bacteria > Clostridia > Tepidanaerobacter)
Projected from a reference pathway through KEGG orthologs, so not all of it need apply to this organism.
Only part of this genome's gene assignments is listed here.

[Genes]
- secA (TepiRe1_0888): translocase binding subunit (ATPase) [K03070; EC 7.4.2.8]
- secD (TepiRe1_1291): preprotein translocase subunit SecD [K03072]
- TepiRe1_2329: Preprotein translocase, SecE subunit [K03073]
- secF (TepiRe1_1292): preprotein translocase subunit SecF [K03074]
- secG (TepiRe1_2121): preprotein translocase subunit SecG [K03075]
- secY (TepiRe1_0222): preprotein translocase subunit SecY [K03076]
- lepB (TepiRe1_0645): Signal peptidase I [K03100; EC 3.4.21.89]
- lspA (TepiRe1_1591): Lipoprotein signal peptidase [K03101; EC 3.4.23.36]
- ffh (TepiRe1_1308): signal recognition particle-like (SRP) GTPase [K03106; EC 3.6.5.4]
- ftsY (TepiRe1_1306): fused signal recognition particle receptor [K03110]
- yidC (TepiRe1_2849): YidC/Oxa1 family membrane protein insertase [K03217]

Name of this pathway: Protein export - Tepidanaerobacter acetatoxydans Re1
KEGG pathway tae03060
Class: Genetic Information Processing > Folding, sorting and degradation
